RNA polymerase - Thiothrix lacustris
KEGG pathway tlc03020
Organism: Thiothrix lacustris (Prokaryotes > Bacteria > other Gammaproteobacteria > Thiothrix)
Genes are placed on KEGG's reference pathway by orthology. The organism may not use every step.
Class: Genetic Information Processing > Transcription

## Genes
- rpoB (RCF98_12290): DNA-directed RNA polymerase subunit beta [K03043; EC 2.7.7.6]
- rpoC (RCF98_12295): DNA-directed RNA polymerase subunit beta' [K03046; EC 2.7.7.6]
- rpoA (RCF98_12450): DNA-directed RNA polymerase subunit alpha [K03040; EC 2.7.7.6]
- rpoZ (RCF98_10430): DNA-directed RNA polymerase subunit omega [K03060; EC 2.7.7.6]
